Organism: Flavobacterium supellecticarium. Proteins placed by automatic annotation (unreviewed entries).

Member: molybdopterin adenylyltransferase (EC 2.7.7.75). Genes: E6C50_16035 (A0A4S3ZQU0)
  molybdopterin + ATP + H(+) = adenylyl-molybdopterin + diphosphate [RHEA:31331]
Member: molybdopterin molybdotransferase (EC 2.10.1.1). Genes: E6C50_16060 (A0A4S3ZQX8)
  adenylyl-molybdopterin + molybdate = Mo-molybdopterin + AMP + H(+) [RHEA:35047]
Member: GTP 3',8-cyclase (EC 4.1.99.22). Genes: moaA (E6C50_16065, A0A4S3ZQU2)
  GTP + AH2 + S-adenosyl-L-methionine = (8S)-3',8-cyclo-7,8-dihydroguanosine 5'-triphosphate + 5'-deoxyadenosine + L-methionine + A + H(+) [RHEA:49576]

Pathway: molybdopterin biosynthesis (cofactor biosynthesis) in Flavobacterium supellecticarium.
